# Protein homeostasis > proteolysis > metallopeptidase activities > aminopeptidase activities > M1-class neutral/aromatic-hydroxyl amino acid aminopeptidase

Organism: Musa acuminata
Source: MapMan bin assignment (PLAZA 5.0)

Genes assigned to this bin (6):
Ma04_g17400, Ma10_g28150, Ma03_g14240, Ma10_g28130, Ma10_g28140, Ma06_g37730

Identifier: 19.4.5.6.5
Parent bin: Protein homeostasis > proteolysis > metallopeptidase activities > aminopeptidase activities
